Arginine biosynthesis - Streptococcus oralis
KEGG pathway sor00220
Organism: Streptococcus oralis (Prokaryotes > Bacteria > Bacilli > Streptococcus)
The steps and any description are KEGG's general ones. This genome's genes are matched to them by orthology.
Class: Metabolism > Amino acid metabolism

[Ornithine-ammonia cycle (module M00978, partly present)]
Step 1: Ammonia => L-Glutamine. ATP + L-Glutamate + Ammonia <=> ADP + Orthophosphate + L-Glutamine (R00253, EC 6.3.1.2). Catalysed by glutamine synthetase: glnA (SOR_0365).
Step 2: L-Glutamine => Carbamoyl phosphate. 2 ATP + L-Glutamine + HCO3- + H2O <=> 2 ADP + Orthophosphate + L-Glutamate + Carbamoyl phosphate (R00575, EC 6.3.5.5). Catalysed by carbamoyl-phosphate synthase large subunit: carB (SOR_1285); carbamoyl-phosphate synthase small subunit: carA (SOR_1286).
Step 3: Carbamoyl phosphate => L-Citrulline. Reaction R01398. No gene is listed for this step.
Step 4: L-Citrulline => N-(L-Arginino)succinate. ATP + L-Citrulline + L-Aspartate <=> AMP + Diphosphate + N-(L-Arginino)succinate (R01954, EC 6.3.4.5). Catalysed by argininosuccinate synthase: argG (SOR_1850).
Step 5: N-(L-Arginino)succinate => L-Arginine. N-(L-Arginino)succinate <=> Fumarate + L-Arginine (R01086, EC 4.3.2.1). Catalysed by argininosuccinate lyase: argH (SOR_1849).
Step 6: L-Arginine => CO2 + Ammonia. Reaction R13308. No gene is listed for this step.

[Further reactions]
* L-Glutamate <=> Ammonia. L-Glutamate + NADP+ + H2O <=> 2-Oxoglutarate + Ammonia + NADPH + H+ (R00248, EC 1.4.1.4). Catalysed by glutamate dehydrogenase (NADP+): gdhA (SOR_0778).
* L-Glutamine => Ammonia. L-Glutamine + H2O <=> L-Glutamate + Ammonia (R00256, EC 6.3.5.5). Catalysed by carbamoyl-phosphate synthase large subunit: carB; carbamoyl-phosphate synthase small subunit: carA.
* 2-Oxoglutarate => L-Glutamate. L-Alanine + 2-Oxoglutarate <=> Pyruvate + L-Glutamate (R00258, EC 2.6.1.2). Catalysed by alanine-synthesizing transaminase: alaT (SOR_0237).
